# DNA replication - Caballeronia cordobensis
KEGG pathway bue03030
Organism: Caballeronia cordobensis (Prokaryotes > Bacteria > Betaproteobacteria > Caballeronia)
Projected from a reference pathway through KEGG orthologs, so not all of it need apply to this organism.
Class: Genetic Information Processing > Replication and repair

A complex network of interacting proteins and enzymes is required for DNA replication. Generally, DNA replication follows a multistep enzymatic pathway. At the DNA replication fork, a DNA helicase (DnaB or MCM complex) precedes the DNA synthetic machinery and unwinds the duplex parental DNA in cooperation with the SSB or RPA. On the leading strand, replication occurs continuously in a 5 to 3 direction, whereas on the lagging strand, DNA replication occurs discontinuously by synthesis and joining of short Okazaki fragments. In prokaryotes, the leading strand replication apparatus consists of a DNA polymerase (pol III core), a sliding clamp (beta), and a clamp loader (gamma delta complex). The DNA primase (DnaG) is needed to form RNA primers. Normally, during replication of the lagging-strand DNA template, an RNA primer is removed either by an RNase H or by the 5 to 3 exonuclease activity of DNA pol I, and the DNA ligase joins the Okazaki fragments. In eukaryotes, three DNA polymerases (alpha, delta, and epsilon) have been identified. DNA primase forms a permanent complex with DNA polymerase alpha. PCNA and RFC function as a clamp and a clamp loader. FEN 1 and RNase H1 remove the RNA from the Okazaki fragments and DNA ligase I joins the DNA.

## Genes
- BRPE67_ACDS06650: DNA polymerase III, epsilon subunit [K02342; EC 2.7.7.7]
- BRPE67_BCDS02690: DNA polymerase III, epsilon subunit [K02342; EC 2.7.7.7]
- BRPE67_ACDS19360: DNA polymerase III, epsilon subunit [K02342; EC 2.7.7.7]
- BRPE67_ACDS08220: DNA polymerase III, alpha subunit [K02337; EC 2.7.7.7]
- BRPE67_ACDS16140: DNA polymerase III, subunits gamma and tau [K02343; EC 2.7.7.7]
- BRPE67_ACDS12870: DNA polymerase III, delta prime subunit [K02341; EC 2.7.7.7]
- BRPE67_ACDS22740: DNA polymerase III, delta subunit [K02340; EC 2.7.7.7]
- holC (BRPE67_ACDS05800): DNA polymerase III chi subunit HolC [K02339; EC 2.7.7.7]
- BRPE67_ACDS00020: DNA polymerase III subunit beta [K02338; EC 2.7.7.7]
- BRPE67_ACDS12110: replicative DNA helicase [K02314; EC 5.6.2.3]
- BRPE67_BCDS14840: DNA primase [K02316; EC 2.7.7.101]
- ssb (BRPE67_ACDS02610): single-stranded DNA-binding protein [K03111]
- BRPE67_FCDS00360: single-stranded DNA-binding protein [K03111]
- rnhA (BRPE67_ACDS19350): ribonuclease H [K03469; EC 3.1.26.4]
- rnhB (BRPE67_ACDS11080): ribonuclease HII [K03470; EC 3.1.26.4]
- BRPE67_BCDS14990: DNA polymerase I [K02335; EC 2.7.7.7]
- ligA (BRPE67_ACDS10870): DNA ligase [K01972; EC 6.5.1.2]
